Urea cycle in Fusobacterium ulcerans 12-1B

Class: Nitrogen metabolism. Proteins placed by automatic annotation (unreviewed entries).

Other members. Genes: HMPREF0402_01665 (H1PTC2)
